A KEGG organism pathway
Organism: Citrobacter arsenatis (Prokaryotes > Bacteria > Enterobacteria > Citrobacter)
The steps and any description are KEGG's general ones. This genome's genes are matched to them by orthology.

## Genes
* dnaK (E1B03_04600): molecular chaperone DnaK [K04043]
* groL (E1B03_03230): chaperonin GroEL [K04077; EC 5.6.1.7]
* htpG (E1B03_07145): molecular chaperone HtpG [K04079]
* E1B03_14900: gamma-glutamylcyclotransferase [K07232; EC 4.3.2.7]

This pathway is Integrated stress response (ISR) signaling pathway - Citrobacter arsenatis.
KEGG pathway cars04156
Class: Cellular Processes > Cell growth and death
